Pathway: Sulfur relay system - Rhinopithecus bieti (black snub-nosed monkey)
KEGG pathway rbb04122
Organism: Rhinopithecus bieti (black snub-nosed monkey) (Eukaryotes > Animals > Mammals > Primates)
Projected from a reference pathway through KEGG orthologs, so not all of it need apply to this organism.
Class: Genetic Information Processing > Folding, sorting and degradation

Ubiquitin and ubiquitin-like proteins (Ubls) are signalling messengers that control many cellular functions, such as cell proliferation, apoptosis, and DNA repair. It is suggested that Ub-protein modification evolved from prokaryotic sulfurtransfer systems. Molybdenum cofactor (Moco) and thiamin are sulfur-containing cofactors whose biosynthesis includes a key sulfur transfer step that uses unique sulfur carrier proteins, MoaD and ThiS. Ubiquitin, MoaD, and ThiS are all structurally related proteins whose C-termini are activated through adenylation by homologous E1-like enzymes. s2T biosynthesis may share similar chemistry with Moco and thiamin synthesis. In Saccharomyces cerevisiae, Urm1 and Uba4 function as part of a ubl protein conjugation system, though they have sequence homology to bacterial sulfur-transfer enzymes and the ability to function in sulfur transfer.

Interactions and regulation (reference wiring, genes placed by orthology)
Key: -> activation, -| inhibition, => induced expression, =| repressed expression, --- binding, -+- dissociation, ..> indirect effect, -/- lost interaction, ... state change.
NFS1 -> MPST/TST
MPST/TST -> MOCS3
CTU1 -> CTU2
NFS1 -> MOCS3
URM1 -> MOCS3
MOCS2 --- MOCS3

Genes
MPST (108512701): 3-mercaptopyruvate sulfurtransferase isoform X1 [K01011; EC 2.8.1.1, 2.8.1.2]
TST (108512719): thiosulfate sulfurtransferase [K01011; EC 2.8.1.1, 2.8.1.2]
MOCS2 (108522904): molybdopterin synthase catalytic subunit [K03635; EC 2.8.1.12]
NFS1 (108538490): cysteine desulfurase, mitochondrial isoform X1 [K04487; EC 2.8.1.7]
MOCS3 (108539447): LOW QUALITY PROTEIN: adenylyltransferase and sulfurtransferase MOCS3 [K11996; EC 2.7.7.80, 2.8.1.11]
URM1 (108512797): ubiquitin-related modifier 1 isoform X1 [K12161]
CTU1 (108532426): cytoplasmic tRNA 2-thiolation protein 1 [K14168; EC 2.7.7.-]
CTU2 (108520365): cytoplasmic tRNA 2-thiolation protein 2 isoform X1 [K14169]
